Organism: Gandjariella thermophila. Proteins placed by automatic annotation (unreviewed entries).

Sub-pathway: 3,4-dihydroxybenzoate from 3-dehydroquinate
Step 2 of 2: 3-dehydroshikimate dehydratase (EC 4.2.1.118). Genes: GTS_34220 (A0A4D4JBN1)
  3-dehydroshikimate = 3,4-dihydroxybenzoate + H2O [RHEA:24848]

Pathway: 3,4-dihydroxybenzoate biosynthesis (aromatic compound metabolism) in Gandjariella thermophila.
